MapMan bin: Nucleotide metabolism > purines > catabolism > NSH1-NSH2 nucleoside hydrolase heterodimer > component NSH2
Species: Lotus japonicus
Database: MapMan bin assignment (PLAZA 5.0)
Identifier: 6.1.5.3.2
Parent bin: Nucleotide metabolism > purines > catabolism > NSH1-NSH2 nucleoside hydrolase heterodimer

Genes assigned to this bin (1):
- Lj2g0019610
